L-threonine degradation via oxydo-reductase pathway in Saccharothrix texasensis

Class: Amino-acid degradation. Proteins placed by automatic annotation (unreviewed entries).

Sub-pathway: glycine from L-threonine
Step 1 of 2: L-threonine 3-dehydrogenase (EC 1.1.1.103). Genes: tdh (EDD40_4747, A0A3N1HA83)
  L-threonine + NAD(+) = (2S)-2-amino-3-oxobutanoate + NADH + H(+) [RHEA:13161]
Step 2 of 2: glycine C-acetyltransferase (EC 2.3.1.29). Genes: kbl (EDD40_4746, A0A3N1HA12)
  glycine + acetyl-CoA = (2S)-2-amino-3-oxobutanoate + CoA [RHEA:20736]
